Pathway: Cysteine and methionine metabolism - Tateyamaria omphalii
KEGG pathway tom00270
Organism: Tateyamaria omphalii (Prokaryotes > Bacteria > Alphaproteobacteria > Tateyamaria)
Genes are placed on KEGG's reference pathway by orthology. The organism may not use every step.
Class: Metabolism > Amino acid metabolism

Cysteine and methionine are sulfur-containing amino acids. Cysteine is synthesized from serine through different pathways in different organism groups. In bacteria and plants, cysteine is converted from serine (via acetylserine) by transfer of hydrogen sulfide. In animals, methionine-derived homocysteine is used as sulfur source and its condensation product with serine (cystathionine) is converted to cysteine. Cysteine is metabolized to pyruvate in multiple routes. Methionine is an essential amino acid, which animals cannot synthesize. In bacteria and plants, methionine is synthesized from aspartate. S-Adenosylmethionine (SAM), synthesized from methionine and ATP, is a methyl group donor in many important transfer reactions including DNA methylation for regulation of gene expression. SAM may also be used to regenerate methionine in the methionine salvage pathway.

Cysteine biosynthesis, serine => cysteine (module M00021, complete in this genome):
(1) L-Serine <=> O-Acetyl-L-serine. L-Serine + Acetyl-CoA <=> O-Acetyl-L-serine + CoA (R00586, EC 2.3.1.30). Catalysed by serine O-acetyltransferase: BWR18_05275.
(2) O-Acetyl-L-serine + Hydrogen sulfide => L-Cysteine. O-Acetyl-L-serine + Hydrogen sulfide <=> L-Cysteine + Acetate (R00897, EC 2.5.1.47). Catalysed by cysteine synthase: BWR18_06845.

Methionine biosynthesis, aspartate => homoserine => methionine (module M00017, partly present):
(1) L-Aspartate => 4-Phospho-L-aspartate. ATP + L-Aspartate <=> ADP + 4-Phospho-L-aspartate (R00480, EC 2.7.2.4). Catalysed by aspartate kinase: BWR18_10395.
(2) 4-Phospho-L-aspartate => L-Aspartate 4-semialdehyde. L-Aspartate 4-semialdehyde + Orthophosphate + NADP+ <=> 4-Phospho-L-aspartate + NADPH + H+ (R02291, EC 1.2.1.11). Catalysed by aspartate-semialdehyde dehydrogenase: BWR18_15895.
(3) L-Aspartate 4-semialdehyde <=> L-Homoserine. L-Homoserine + NAD+ <=> L-Aspartate 4-semialdehyde + NADH + H+ (R01773, EC 1.1.1.3). Catalysed by homoserine dehydrogenase: BWR18_09630. Alternatively: L-Homoserine + NADP+ <=> L-Aspartate 4-semialdehyde + NADPH + H+ (R01775, EC 1.1.1.3). Catalysed by homoserine dehydrogenase: BWR18_09630.
(4) L-Homoserine <=> O-Succinyl-L-homoserine. Succinyl-CoA + L-Homoserine <=> CoA + O-Succinyl-L-homoserine (R01777, EC 2.3.1.46). Catalysed by homoserine O-succinyltransferase/O-acetyltransferase: BWR18_07895.
(5) O-Succinyl-L-homoserine => L-Cystathionine. Reaction R03260. No gene is listed for this step.
(6) From the product of step 3: L-Homoserine => O-Phospho-L-homoserine. Reaction R01771. No gene is listed for this step.
(7) O-Phospho-L-homoserine => L-Cystathionine. Reaction R13363. No gene is listed for this step.
(8) L-Cystathionine => L-Homocysteine. L-Cystathionine + H2O <=> L-Homocysteine + Ammonia + Pyruvate (R01286, EC 4.4.1.13). Catalysed by cysteine-S-conjugate beta-lyase: BWR18_13750.
(9) L-Homocysteine => L-Methionine. 5-Methyltetrahydrofolate + L-Homocysteine <=> Tetrahydrofolate + L-Methionine (R00946, EC 2.1.1.13). Catalysed by 5-methyltetrahydrofolate--homocysteine methyltransferase: BWR18_06615, BWR18_06965. Alternatively: 5-Methyltetrahydropteroyltri-L-glutamate + L-Homocysteine <=> Tetrahydropteroyltri-L-glutamate + L-Methionine (R04405, EC 2.1.1.14). Catalysed by 5-methyltetrahydropteroyltriglutamate--homocysteine methyltransferase: BWR18_03330.

Methionine degradation (module M00035, partly present):
(1) L-Methionine => S-Adenosyl-L-methionine. Orthophosphate + Diphosphate + S-Adenosyl-L-methionine <=> ATP + L-Methionine + H2O (R00177, EC 2.5.1.6). Catalysed by S-adenosylmethionine synthetase: BWR18_03465.
(2) S-Adenosyl-L-methionine => S-Adenosyl-L-homocysteine. S-Adenosyl-L-methionine + DNA cytosine <=> S-Adenosyl-L-homocysteine + 5-Methylcytosine in DNA (R04858, EC 2.1.1.37). Catalysed by DNA (cytosine-5)-methyltransferase 1: BWR18_06495.
(3) S-Adenosyl-L-homocysteine => L-Homocysteine. S-Adenosyl-L-homocysteine + H2O <=> Adenosine + L-Homocysteine (R00192, EC 3.13.2.1). Catalysed by adenosylhomocysteinase: BWR18_16405.
(4) L-Serine + L-Homocysteine => L-Cystathionine. Reaction R01290. No gene is listed for this step.

Further reactions:
  5'-Methylthioadenosine => S-Methyl-5-thio-D-ribose 1-phosphate. 5'-Methylthioadenosine + Orthophosphate <=> Adenine + S-Methyl-5-thio-D-ribose 1-phosphate (R01402, EC 2.4.2.28). Catalysed by 5'-methylthioadenosine phosphorylase: BWR18_10470; purine-nucleoside/S-methyl-5'-thioadenosine phosphorylase / adenosine deaminase: BWR18_11410.
  Methanethiol => L-Methionine. O-Acetyl-L-homoserine + Methanethiol <=> L-Methionine + Acetate (R00651, EC 2.5.1.49). Catalysed by O-acetylhomoserine (thiol)-lyase: BWR18_09440.
  S-Adenosyl-L-methionine => N-Acyl-L-homoserine lactone + 5'-Methylthioadenosine. Acyl-[acyl-carrier protein] + S-Adenosyl-L-methionine <=> Acyl-carrier protein + 5'-Methylthioadenosine + N-Acyl-L-homoserine lactone (R08940, EC 2.3.1.184). Catalysed by acyl homoserine lactone synthase: BWR18_01140.
  L-Homoserine => O-Acetyl-L-homoserine. Acetyl-CoA + L-Homoserine <=> CoA + O-Acetyl-L-homoserine (R01776, EC 2.3.1.31). Catalysed by homoserine O-succinyltransferase/O-acetyltransferase: BWR18_07895.
  O-Acetyl-L-homoserine => L-Homocysteine. O-Acetyl-L-homoserine + Hydrogen sulfide <=> L-Homocysteine + Acetate (R01287, EC 2.5.1.49). Catalysed by O-acetylhomoserine (thiol)-lyase: BWR18_09440.
  O-Acetyl-L-homoserine => L-Homocysteine. O-Acetyl-L-homoserine + Thiosulfate + Thioredoxin + H+ <=> L-Homocysteine + Sulfite + Thioredoxin disulfide + Acetate (R02026). Catalysed by O-acetylhomoserine (thiol)-lyase: BWR18_09440.
  2-Oxobutanoate <=> (S)-2-Aminobutanoate. (S)-2-Aminobutanoate + 2-Oxoglutarate <=> 2-Oxobutanoate + L-Glutamate (R10991, EC 2.6.1.42). Catalysed by branched-chain amino acid aminotransferase: BWR18_01215, BWR18_06415, BWR18_16115.
  (S)-2-Aminobutanoate => gamma-L-Glutamyl-L-2-aminobutyrate. ATP + L-Glutamate + (S)-2-Aminobutanoate <=> ADP + Orthophosphate + gamma-L-Glutamyl-L-2-aminobutyrate (R10993, EC 6.3.2.2). Catalysed by glutamate---cysteine ligase: BWR18_11980.
  gamma-L-Glutamyl-L-2-aminobutyrate => Ophthalmate. ATP + gamma-L-Glutamyl-L-2-aminobutyrate + Glycine <=> ADP + Orthophosphate + Ophthalmate (R10994, EC 6.3.2.3). Catalysed by glutathione synthase: BWR18_18870.
  O-Succinyl-L-homoserine => L-Homocysteine. O-Succinyl-L-homoserine + Hydrogen sulfide <=> L-Homocysteine + Succinate (R01288, EC 2.5.1.-). Catalysed by O-succinylhomoserine sulfhydrylase: BWR18_04885.
  L-Cysteine <=> Pyruvate. L-Cysteine + H2O <=> Hydrogen sulfide + Pyruvate + Ammonia (R00782, EC 4.4.1.13). Catalysed by cysteine-S-conjugate beta-lyase: BWR18_13750.
  3-Sulfino-L-alanine => 3-Sulfinylpyruvate. 3-Sulfino-L-alanine + 2-Oxoglutarate <=> 3-Sulfinylpyruvate + L-Glutamate (R02619, EC 2.6.1.1). Catalysed by aspartate aminotransferase: BWR18_04390; aspartate aminotransferase: BWR18_14940.
  Mercaptopyruvate => Pyruvate. Mercaptopyruvate + Thioredoxin <=> Hydrogen sulfide + Pyruvate + Thioredoxin disulfide (R03105, EC 2.8.1.2). Catalysed by thiosulfate/3-mercaptopyruvate sulfurtransferase: BWR18_14945.
  L-Cysteine <=> Mercaptopyruvate. L-Cysteine + 2-Oxoglutarate <=> Mercaptopyruvate + Glutamate (R00896, EC 2.6.1.1). Catalysed by aspartate aminotransferase: BWR18_04390; aspartate aminotransferase: BWR18_14940.
  L-Cysteate <=> 3-Sulfopyruvate. L-Cysteate + 2-Oxoglutarate <=> 3-Sulfopyruvate + L-Glutamate (R02433, EC 2.6.1.1). Catalysed by aspartate aminotransferase: BWR18_04390; aspartate aminotransferase: BWR18_14940.
  L-Cystine => Thiocysteine. L-Cystine + H2O <=> Pyruvate + Ammonia + Thiocysteine (R02408, EC 4.4.1.13). Catalysed by cysteine-S-conjugate beta-lyase: BWR18_13750.
  L-Serine => Dehydroalanine. L-Serine <=> Dehydroalanine + H2O (R00590, EC 4.3.1.17). Catalysed by L-serine dehydratase: BWR18_04755.
  O-Phospho-L-serine <=> 3-Phosphonooxypyruvate. O-Phospho-L-serine + 2-Oxoglutarate <=> 3-Phosphonooxypyruvate + L-Glutamate (R04173, EC 2.6.1.52). Catalysed by phosphoserine aminotransferase: BWR18_16235.
  3-Phosphonooxypyruvate <=> 3-Phospho-D-glycerate. 3-Phospho-D-glycerate + NAD+ <=> 3-Phosphonooxypyruvate + NADH + H+ (R01513, EC 1.1.1.95). Catalysed by D-3-phosphoglycerate dehydrogenase / 2-oxoglutarate reductase: BWR18_13260, BWR18_16240.
  O-Phospho-L-serine => L-Cysteine. O-Phospho-L-serine + Hydrogen sulfide <=> L-Cysteine + Orthophosphate (R07274, EC 2.5.1.47). Catalysed by cysteine synthase: BWR18_06845.
  L-Methionine S-oxide => L-Methionine. L-Methionine + Thioredoxin disulfide + H2O <=> L-Methionine S-oxide + Thioredoxin (R02025, EC 1.8.4.14). Catalysed by L-methionine (R)-S-oxide reductase: BWR18_17895.
  (2R)-3-Sulfolactate <=> 3-Sulfopyruvate. (2R)-3-Sulfolactate + NAD+ <=> 3-Sulfopyruvate + NADH + H+ (R07136, EC 1.1.1.37). Catalysed by malate dehydrogenase: BWR18_01005.
  (2R)-3-Sulfolactate <=> 3-Sulfopyruvate. (2R)-3-Sulfolactate + NADP+ <=> 3-Sulfopyruvate + NADPH + H+ (R07137, EC 1.1.1.338). Catalysed by (2R)-3-sulfolactate dehydrogenase (NADP+): BWR18_04315.

Compounds on the reference map, across all species:
S-Adenosyl-L-methionine; S-Adenosyl-L-homocysteine; Pyruvate; L-Alanine; L-Aspartate; Glutathione; Sulfate; L-Serine; L-Methionine; Sulfite; L-Cysteine; 2-Oxobutanoate; L-Homocysteine; 5'-Methylthioadenosine; 3-Phospho-D-glycerate; L-Homoserine; Hydrogen sulfide; Methanethiol; L-Aspartate 4-semialdehyde; L-Cystine; L-Cysteate; 3-Sulfino-L-alanine; D-Cysteine; Mercaptopyruvate; O-Acetyl-L-serine; O-Phospho-L-serine; O-Acetyl-L-homoserine; O-Phospho-L-homoserine; O-Succinyl-L-homoserine; S-Adenosylmethioninamine; 4-Methylthio-2-oxobutanoic acid; 1-Aminocyclopropane-1-carboxylate; L-Homocystine; Thiocysteine; Dehydroalanine; L-Cystathionine; (S)-2-Aminobutanoate; L-Methionine S-oxide; 4-Phospho-L-aspartate; 5-Methylthio-D-ribose; N-Formylmethionine; 3-Phosphonooxypyruvate; S-Inosyl-L-homocysteine; S-Ribosyl-L-homocysteine; S-Methyl-5-thio-D-ribose 1-phosphate; S-Methyl-5-thio-D-ribulose 1-phosphate; Nicotianamine; Aminoacyl-L-methionine; S-Glutathionyl-L-cysteine; 3-Sulfinylpyruvate; 3-Sulfopyruvate; 3-Mercaptolactate; S-Sulfo-L-cysteine; Ethylene; 3-(Methylthio)propanoate; Sulfur dioxide; 1-Deoxy-D-xylulose 5-phosphate; HSO3-; (S)-3-Sulfolactate; (2R)-3-Sulfolactate; 1,2-Dihydroxy-5-(methylthio)pent-1-en-3-one; 2,3-Diketo-5-methylthiopentyl-1-phosphate; 2-Hydroxy-3-keto-5-methylthiopentenyl-1-phosphate; N-Acyl-L-homoserine lactone; 5'-S-Methyl-5'-thioinosine; gamma-L-Glutamyl-L-2-aminobutyrate; Ophthalmate; S-Methyl-1-thio-D-xylulose 5-phosphate

Modules complete in this genome:
  Cysteine biosynthesis, serine => cysteine (M00021)

Related pathways:
  Glycolysis / Gluconeogenesis; Alanine, aspartate and glutamate metabolism; Glycine, serine and threonine metabolism; Valine, leucine and isoleucine biosynthesis; Taurine and hypotaurine metabolism; Glutathione metabolism; Pyruvate metabolism; Propanoate metabolism; Pantothenate and CoA biosynthesis; Terpenoid backbone biosynthesis; Sulfur metabolism
